Organism: Eucalyptus grandis
Source: MapMan bin assignment (PLAZA 5.0)

Genes assigned to this bin (2):
- LOC104419063 (protein NRT1/ PTR FAMILY 4.6)
- LOC104453986 (protein NRT1/ PTR FAMILY 4.6)

MapMan bin: Phytohormone action > abscisic acid > transport > abscisic acid transporter (AIT)
Identifier: 11.1.4.1
Parent bin: Phytohormone action > abscisic acid > transport
